Membrane bioenergetics in Jatrophihabitans endophyticus DSM 45627
Subsystem of EMBL GEMs Jatrophihabitans endophyticus DSM 45627, a genome-scale metabolic model of Jatrophihabitans endophyticus DSM 45627. It holds 3 reactions and 3 genes.
The model file names no subsystems; reactions are grouped by the subsystem or pathway that their identifiers have in BiGG, VMH, KEGG or MetaCyc, so a group may be only a fragment of its pathway.

- FMN + H+ + Nicotinamide adenine dinucleotide phosphate - reduced => Nicotinamide adenine dinucleotide phosphate + Flavin mononucleotide reduced in the cytosol. FMN reductase  NADPH dependent, no gene assigned.
- H+ + Nicotinamide adenine dinucleotide - reduced + Menaquinone 7 => Nicotinamide adenine dinucleotide + Menaquinol 7 in the cytosol. NADH dehydrogenase  Menaquinone 7  no proton, encoded by WP_084181437.1.
- 2 H+ [cytosol] + Nitrate [cytosol] + Menaquinol 7 [cytosol] => H2O [cytosol] + Nitrite [cytosol] + 2 H+ [extracellular space] + Menaquinone 7 [cytosol]. Nitrate reductase, encoded by WP_073392201.1 and WP_084181519.1.